A6J0S7
Organism: Rattus norvegicus (translated from human by orthology)
Evidence: text mining, prediction, high-throughput screens or automatic expansion of pathway diagrams; not curated as such by hand
Identifier: A6J0S7

Text-mined or predicted regulation:
Transcription factors without a cited paper, each regulates transcription of A6J0S7: A0A8I5ZMQ8, Egr1, Foxa1, Hnf4a, Mitf, Prdm14, Tfap2c [PAZAR, DoRothEA confidence D]; Pknox1 [ReMap, DoRothEA confidence D]